Polypeptide chain elongation in Jeotgalibacillus salarius

Class: Protein biosynthesis. Proteins placed by automatic annotation (unreviewed entries).

Other members. Genes: efp (E2626_16565, A0A4Y8L5V4)
